# Pentose and glucuronate interconversions - Anaerobutyricum hallii
KEGG pathway ehl00040
Organism: Anaerobutyricum hallii (Prokaryotes > Bacteria > Clostridia > Anaerobutyricum)
Derived from the reference map by orthology, which does not show that the pathway is active here.
Class: Metabolism > Carbohydrate metabolism

Reactions:
Xylitol <=> D-Xylulose. Xylitol + NAD+ <=> D-Xylulose + NADH + H+ (R01896, EC 1.1.1.14). Catalysed by L-iditol 2-dehydrogenase: EHLA_1394.
D-Xylulose <=> D-Xylulose 5-phosphate. ATP + D-Xylulose <=> ADP + D-Xylulose 5-phosphate (R01639, EC 2.7.1.17). Catalysed by xylulokinase: EHLA_0862, EHLA_0557.
D-Mannonate <=> 2-Dehydro-3-deoxy-D-gluconate. D-Mannonate <=> 2-Dehydro-3-deoxy-D-gluconate + H2O (R05606, EC 4.2.1.8). Catalysed by mannonate dehydratase: EHLA_2828.
D-Ribulose 5-phosphate <=> D-Xylulose 5-phosphate (R01529, EC 5.1.3.1). Catalysed by ribulose-phosphate 3-epimerase: EHLA_0316.
D-Ribitol 5-phosphate <=> D-Ribulose 5-phosphate. D-Ribitol 5-phosphate + NADP+ <=> D-Ribulose 5-phosphate + NADPH + H+ (R01525, EC 1.1.1.405). Catalysed by ribitol-5-phosphate 2-dehydrogenase (NADP+): EHLA_2452.
D-Ribulose <=> D-Ribulose 5-phosphate. ATP + D-Ribulose <=> ADP + D-Ribulose 5-phosphate (R01526, EC 2.7.1.16). Catalysed by L-ribulokinase: EHLA_0661, EHLA_0969.
L-Ribulose <=> L-Ribulose 5-phosphate. ATP + L-Ribulose <=> ADP + L-Ribulose 5-phosphate (R02439, EC 2.7.1.16). Catalysed by L-ribulokinase: EHLA_0661, EHLA_0969.
D-Ribitol 5-phosphate <=> CDP-ribitol. CTP + D-Ribitol 5-phosphate <=> Diphosphate + CDP-ribitol (R02921, EC 2.7.7.40). Catalysed by D-ribitol-5-phosphate cytidylyltransferase: EHLA_2453.
